# Motor proteins - Panulirus ornatus (ornate spiny lobster)
KEGG pathway porn04814
Organism: Panulirus ornatus (ornate spiny lobster) (Eukaryotes > Animals > other Arthropods > Crustaceans)
The steps and any description are KEGG's general ones. This genome's genes are matched to them by orthology.
Only part of this genome's gene assignments is listed here.
Class: Cellular Processes > Cell motility

[Genes]
- DCTN1-p150 (139758974): dynactin 1 [K04648]
- 139746750: actin, clone 403 [K05692]
- 139746751: actin, clone 403-like [K05692]
- 139746752: actin-3-like [K05692]
- 139746825: actin-3-like [K05692]
- 139767072: actin-3, muscle-specific-like [K05692]
- 139767074: actin-3, muscle-specific-like [K05692]
- 139767096: actin, muscle-like [K05692]
- 139767170: actin-3, muscle-specific-like [K05692]
- 139767173: actin-3, muscle-specific-like [K05692]
- 139767174: actin, muscle-like [K05692]
- 139767175: actin-3, muscle-specific-like [K05692]
- 139767176: actin-3, muscle-specific-like isoform X1 [K05692]
- 139767178: actin, muscle-like [K05692]
- 139767179: actin-3, muscle-specific-like [K05692]
- 139767180: actin, muscle-like isoform X1 [K05692]
- 139767340: actin-3, muscle-specific-like [K05692]
- 139767362: actin, muscle-like [K05692]
- 139748596: tubulin alpha-2 chain isoform X1 [K07374]
- 139752044: tubulin alpha chain-like [K07374]
- 139756405: tubulin alpha-3 chain-like isoform X1 [K07374]
- 139756448: tubulin alpha-1 chain-like isoform X1 [K07374]
- 139758836: tubulin alpha-3 chain-like [K07374]
- 139763663: tubulin alpha-1A chain-like [K07374]
- 139764557: tubulin alpha-3 chain isoform X1 [K07374]
- 139766633: tubulin alpha-3 chain-like isoform X1 [K07374]
- 139759072: tubulin beta-1 chain-like [K07375]
- 139759137: tubulin beta-4B chain-like [K07375]
- 139760382: tubulin beta-2 chain [K07375]
- 139761098: tubulin beta-1 chain-like isoform X1 [K07375]
- 139767280: tubulin beta-1 chain-like [K07375]
- ninaC (139756336): myosin III [K08834; EC 2.7.11.1]
- 139757821: myosin III [K08834; EC 2.7.11.1]
- zip (139749720): myosin heavy chain 9/10/11/14 [K10352]
- Myo31DF (139745977): myosin I [K10356]
- 139748286: myosin I [K10356]
- Myo95E (139749397): myosin I [K10356]
- Myo61F (139766555): myosin I [K10356]
- didum (139747349): myosin V [K10357]
- 139754433: myosin V [K10357]
- jar (139758383): myosin VI [K10358]
- ck (139758693): myosin VIIa [K10359]
- 139752677: myosin IX [K10360]
- Myo10A (139753774): myosin XV [K10361]
- 139760946: myosin XVIII [K10362]
- cpa (139757631): F-actin-capping protein subunit alpha [K10364]
- cpb (139752904): F-actin-capping protein subunit beta [K10365]
- Tm1 (139759907): tropomyosin 1 [K10373]
- 139756260: tubulin gamma [K10389]
- unc-104 (139748097): kinesin family member 1 [K10392]
- 139764840: kinesin family member 2/24 [K10393]
- Klp64D (139767131): kinesin family member 3A [K10394]
- 139766183: kinesin family member 4 [K10395]
- 139765906: kinesin heavy chain-like isoform X1 [K10396; EC 5.6.1.3]
- Klp61F (139757990): kinesin family member 11 [K10398]
- 139748306: kinesin family member 18A [K10401]
- 139745763: kinesin family member 26 [K10404]
- Klc (139766792): kinesin light chain [K10407]
- 139751245: dynein axonemal intermediate chain 1-like isoform X1 [K10409]
- 139745692: dynein axonemal light chain 1 [K10411]
- 139763919: dynein axonemal light chain 4 [K10412]
- Dhc64C (139765198): dynein cytoplasmic 1 heavy chain [K10413]
- btv (139766710): dynein cytoplasmic 2 heavy chain [K10414]
- 139767302: dynein cytoplasmic 1 intermediate chain [K10415]
- 139751357: dynein cytoplasmic 2 light intermediate chain [K10417]
- 139757599: dynein light chain LC8-type [K10418]
- robl (139765810): dynein light chain roadblock-type [K10419]
- Dlc90F (139758297): dynein light chain Tctex-type 1/3 [K10420]
- DCTN2-p50 (139755539): dynactin 2 [K10424]
- DCTN4-p62 (139763470): dynactin 4 [K10426]
- DCTN5-p25 (139746114): dynactin 5 [K10427]
- DCTN6-p27 (139752742): dynactin 6 [K10428]
- 139758412: dynein axonemal intermediate chain 2 [K11143]
- 139746618: troponin T, fast skeletal muscle [K12046]
- 139767083: actin, alpha cardiac muscle 2-like [K12314]
- 139767085: actin, alpha cardiac muscle 2-like [K12314]
- 139767184: actin-3, muscle-specific-like [K12314]
- 139767333: actin-2, muscle-specific-like [K12314]
- Mlc-c (139747475): myosin light chain 6 [K12751]
- sqh (139766692): myosin regulatory light chain 12 [K12757]
- hook (139746652): protein HOOK3 [K16536]
- Arp1 (139746779): centractin [K16575]
- Arp10 (139766282): actin-related protein 10 [K16576]
- 139748221: BICD family-like cargo adapter [K16756]
- pav (139757997): kinesin family member 23 [K17387]
- 139745744: myosin heavy chain, muscle-like [K17751]
- 139764530: myosin heavy chain, muscle-like isoform X1 [K17751]
- Khc-73 (139753544): kinesin family member 13 [K17914]
- 139766666: kinesin family member 14 [K17915]
- Klp98A (139748196): kinesin family member 16B [K17916]
- 139759494: kinesin family member 3B [K20196]
- Kif3C (139767078): kinesin family member 17 [K20198]
- Klp31E (139757264): kinesin family member 21 [K24185]
- Kap3 (139755915): kinesin-associated protein 3 [K25388]
- 139760855: kinesin family member 19 [K26157]
